Heme O biosynthesis in Bradyrhizobium neotropicale

Class: Porphyrin-containing compound metabolism. Proteins placed by automatic annotation (unreviewed entries).

Sub-pathway: heme O from protoheme
Step 1 of 1: heme o synthase (EC 2.5.1.141). Genes: ctaB (AXW67_19325, A0A176YYA7)
  heme b + (2E,6E)-farnesyl diphosphate + H2O = Fe(II)-heme o + diphosphate [RHEA:28070]
